Glycosphingolipid biosynthesis - ganglio series - Anopheles arabiensis
KEGG pathway aara00604
Organism: Anopheles arabiensis (Eukaryotes > Animals > Insects > Diptera)
Derived from the reference map by orthology, which does not show that the pathway is active here.
Class: Metabolism > Glycan biosynthesis and metabolism

Reactions
GM1 => GM2. GM1 + H2O <=> GM2 + D-Galactose (R06010, EC 3.2.1.23). Catalysed by beta-galactosidase: 120898878, 120901925, 120901943.
GM2 => GM3. GM2 + H2O <=> GM3 + N-Acetyl-D-galactosamine (R06004, EC 3.2.1.52). Catalysed by hexosaminidase: Hexo2 (120897845), 120903099, Hexo1 (120908856).

Other genes on the map
120903352: acetyl-coenzyme A transporter 1 [K03372; EC 2.3.1.-]
